# Polycomb repressive complex - Bombus huntii (Hunt bumble bee)
KEGG pathway bhun03083
Organism: Bombus huntii (Hunt bumble bee) (Eukaryotes > Animals > Insects > Hymenoptera)
Projected from a reference pathway through KEGG orthologs, so not all of it need apply to this organism.
Class: Genetic Information Processing > Chromosome

## Genes
E(z) (126865905): histone-lysine N-methyltransferase E(z) isoform X1 [K11430; EC 2.1.1.356]
126868472: polycomb protein EED-like [K11462]
Su(z)12 (126866934): polycomb protein suz12-B [K11463]
Caf1-55 (126864829): chromatin assembly factor 1 p55 subunit [K10752]
Pcl (126864582): polycomb protein Pcl [K11485]
jing (126868188): uncharacterized protein LOC126868188 [K17452]
Jarid2 (126864933): protein Jumonji [K11478]
calypso (126863927): ubiquitin carboxyl-terminal hydrolase calypso isoform X1 [K08588; EC 3.4.19.12]
Asx (126870938): polycomb protein Asx isoform X1 [K11471]
sxc (126869906): UDP-N-acetylglucosamine--peptide N-acetylglucosaminyltransferase 110 kDa subunit isoform X1 [K09667; EC 2.4.1.255]
Hcf (126868311): host cell factor [K14966]
126871083: transcriptional repressor protein YY1-like isoform X1 [K09201]
126867402: protein split ends-like isoform X1 [K23219]
FoxK (126873236): forkhead box protein K1 isoform X1 [K09404]
Sce (126873586): E3 ubiquitin-protein ligase RING1 [K10695; EC 2.3.2.27]
126872449: polycomb group protein Psc-like [K11459]
126864450: polycomb group protein Pc [K11455]
126869294: polyhomeotic-like protein 2 isoform X1 [K11456]
Scm (126874359): polycomb protein Scm isoform X1 [K11461]
126863395: polycomb protein Sfmbt-like isoform X1 [K26269]
aurB (126863654): aurora kinase C isoform X1 [K11479; EC 2.7.11.1]
eff (126867409): ubiquitin-conjugating enzyme E2-17 kDa [K06689; EC 2.3.2.23]
Usp16-45 (126864929): ubiquitin carboxyl-terminal hydrolase 16 isoform X1 [K11844; EC 3.4.19.12]
RYBP (126870850): YY1-associated factor 2 [K11468]
126868281: jmjC domain-containing histone demethylation protein 1-like [K10276; EC 1.14.11.27]
SkpA (126868213): S-phase kinase-associated protein 1 [K03094]
Usp7 (126864003): ubiquitin carboxyl-terminal hydrolase 7 isoform X1 [K11838; EC 3.4.19.12]
l(3)73Ah (126870100): polycomb group RING finger protein 3 [K11488]
CkIIbeta (126865286): casein kinase II subunit beta isoform X1 [K03115]
wap (126870085): DDB1- and CUL4-associated factor 7 [K11805]
126873272: testis-expressed protein 10 [K14827]
126868179: histone acetyltransferase p300 isoform X1 [K04498; EC 2.3.1.48]
Dp (126869738): transcription factor Dp-1 [K04683]
Max (126874370): protein max isoform X1 [K04453]
l(3)mbt (126863598): lethal(3)malignant brain tumor-like protein 3 isoform X1 [K24387]
wds (126864836): protein will die slowly [K14963]
HDAC1 (126866196): histone deacetylase HDAC1 isoform X1 [K06067; EC 3.5.1.98]
